DNA replication - Mycolicibacterium brumae
KEGG pathway mbrm03030
Organism: Mycolicibacterium brumae (Prokaryotes > Bacteria > Actinomycetota > Mycolicibacterium)
Projected from a reference pathway through KEGG orthologs, so not all of it need apply to this organism.
Only part of this genome's gene assignments is listed here.
Class: Genetic Information Processing > Replication and repair

A complex network of interacting proteins and enzymes is required for DNA replication. Generally, DNA replication follows a multistep enzymatic pathway. At the DNA replication fork, a DNA helicase (DnaB or MCM complex) precedes the DNA synthetic machinery and unwinds the duplex parental DNA in cooperation with the SSB or RPA. On the leading strand, replication occurs continuously in a 5 to 3 direction, whereas on the lagging strand, DNA replication occurs discontinuously by synthesis and joining of short Okazaki fragments. In prokaryotes, the leading strand replication apparatus consists of a DNA polymerase (pol III core), a sliding clamp (beta), and a clamp loader (gamma delta complex). The DNA primase (DnaG) is needed to form RNA primers. Normally, during replication of the lagging-strand DNA template, an RNA primer is removed either by an RNase H or by the 5 to 3 exonuclease activity of DNA pol I, and the DNA ligase joins the Okazaki fragments. In eukaryotes, three DNA polymerases (alpha, delta, and epsilon) have been identified. DNA primase forms a permanent complex with DNA polymerase alpha. PCNA and RFC function as a clamp and a clamp loader. FEN 1 and RNase H1 remove the RNA from the Okazaki fragments and DNA ligase I joins the DNA.

Genes:
  ligA (L2Z93_002617): DNA ligase (NAD+) [K01972; EC 6.5.1.2]
  dnaB (L2Z93_003810): replicative DNA helicase [K02314; EC 5.6.2.3]
  dnaG (L2Z93_001270): DNA primase [K02316; EC 2.7.7.101]
  polA (L2Z93_002010): DNA polymerase I [K02335; EC 2.7.7.7]
  dnaE (L2Z93_002092): DNA polymerase III subunit alpha [K02337; EC 2.7.7.7]
  dnaN (L2Z93_000002): DNA polymerase III subunit beta [K02338; EC 2.7.7.7]
  holA (L2Z93_002449): DNA polymerase III subunit delta [K02340; EC 2.7.7.7]
  L2Z93_000212: DNA polymerase III subunits gamma/tau [K02343; EC 2.7.7.7]
  L2Z93_001358: bifunctional RNase H/acid phosphatase [K22316; EC 3.1.26.4, 3.1.3.73]
